L-methionine biosynthesis via de novo pathway in Legionella nautarum

Class: Amino-acid biosynthesis. Proteins placed by automatic annotation (unreviewed entries).

Sub-pathway: L-homoserine from L-aspartate
Step 1 of 3: aspartate kinase (EC 2.7.2.4). Genes: lysAC_1 (Lnau_0598, A0A0W0WZD7)
  L-aspartate + ATP = 4-phospho-L-aspartate + ADP [RHEA:23776]
Step 1 of 3: aspartate kinase (EC 2.7.2.4); homoserine dehydrogenase (EC 1.1.1.3). Genes: lysAC_3 (Lnau_2023, A0A0W0WNZ7)
  L-aspartate + ATP = 4-phospho-L-aspartate + ADP [RHEA:23776]
  L-homoserine + NAD(+) = L-aspartate 4-semialdehyde + NADH + H(+) [RHEA:15757]
  L-homoserine + NADP(+) = L-aspartate 4-semialdehyde + NADPH + H(+) [RHEA:15761]
Step 2 of 3: aspartate-semialdehyde dehydrogenase (EC 1.2.1.11). Genes: asd (Lnau_2619, A0A0W0WKX2)
  L-aspartate 4-semialdehyde + phosphate + NADP(+) = 4-phospho-L-aspartate + NADPH + H(+) [RHEA:24284]

Not placed at a step:
Other members. Genes: lysAC_2 (Lnau_0611, A0A0W0WZB6)
